One subsystem of EMBL GEMs Novosphingobium subterraneum DSM 12447, a genome-scale metabolic model of Novosphingobium subterraneum DSM 12447: 24 reactions and 8 genes.
The model file names no subsystems; reactions are grouped by the subsystem or pathway that their identifiers have in BiGG, VMH, KEGG or MetaCyc, so a group may be only a fragment of its pathway.

1. Catechol 2 3 dioxygenase, EC 1.13.11.2
   O2 + Catechol -> 2-Hydroxymuconate semialdehyde  (cytosol)
   Genes: WP_039336971.1

2. 2 Hydroxymuconate semialdehyde, EC 1.2.1.85
   H2O + Nicotinamide adenine dinucleotide + 2-Hydroxymuconate semialdehyde -> 3 H+ + Nicotinamide adenine dinucleotide - reduced + 2-Hydroxymuconate  (cytosol)
   Genes: WP_011906647.1

3. 4 oxalocrotonate tautomerase, EC 5.3.2.6
   2-Hydroxymuconate <-> 4-oxalocrotonate  (cytosol)
   Genes: WP_039336980.1

4. 4 oxalocrotonate decarboxylase
   H+ + 4-oxalocrotonate -> CO2 + 2-Oxopent-4-enoate  (cytosol)

5. 2 hydroxymuconic semi aldehyde, EC 3.7.1.9
   H2O + 2-Hydroxymuconate semialdehyde -> Formate + 2 H+ + 2-Oxopent-4-enoate  (cytosol)
   Genes: WP_039337016.1

6. Toluene monooxygenase  pWW0, EC 1.14.13.-
   H+ + Nicotinamide adenine dinucleotide - reduced + O2 + M-Xylene -> H2O + Nicotinamide adenine dinucleotide + 3-methylbenzyl alcohol  (cytosol)

7. Benzyl alcohol dehydrogenase, EC 1.1.1.90
   Nicotinamide adenine dinucleotide + 3-methylbenzyl alcohol -> H+ + Nicotinamide adenine dinucleotide - reduced + 3-Methylbenzaldehyde  (cytosol)
   Genes: WP_039336917.1

8. Benzaldehyde dehydrogenase, EC 1.2.1.28, 1.2.1.3, 1.2.1.7
   H2O + Nicotinamide adenine dinucleotide + 3-Methylbenzaldehyde -> 2 H+ + Nicotinamide adenine dinucleotide - reduced + M-toluate  (cytosol)

9. Benzoate 1 2 dioxygenase, EC 1.14.12.-
   H+ + Nicotinamide adenine dinucleotide - reduced + O2 + M-toluate -> Nicotinamide adenine dinucleotide + 1,2-Dihydroxy-3-methylcyclohexa-3,5-dienecarboxylate  (cytosol)

10. 1 2 dihydrodihydroxybenzoate dehydrogenase, EC 1.3.1.-
   Nicotinamide adenine dinucleotide + 1,2-Dihydroxy-3-methylcyclohexa-3,5-dienecarboxylate -> CO2 + Nicotinamide adenine dinucleotide - reduced + 3-Methylcatechol  (cytosol)
   Genes: WP_010890999.1

11. Catechol 2 3 dioxygenase  m xylene, EC 1.13.11.2
   O2 + 3-Methylcatechol -> H+ + 2-Hydroxy-6-keto-2,4-heptadienoate  (cytosol)
   Genes: WP_039336971.1

12. 2 hydroxymuconic semi aldehyde  m xylene, EC 3.7.1.-
   H2O + 2-Hydroxy-6-keto-2,4-heptadienoate -> Acetate + H+ + 2-Oxopent-4-enoate  (cytosol)
   Genes: WP_039337016.1

13. Toluene monooxygenase  pWW0, EC 1.14.13.-
   H+ + Nicotinamide adenine dinucleotide - reduced + O2 + P-methyltoluene -> H2O + Nicotinamide adenine dinucleotide + 4-methylbenzyl alcohol  (cytosol)

14. Benzyl alcohol dehydrogenase, EC 1.1.1.90
   Nicotinamide adenine dinucleotide + 4-methylbenzyl alcohol -> H+ + Nicotinamide adenine dinucleotide - reduced + P-methylbenzaldehyde  (cytosol)
   Genes: WP_039336917.1

15. Benzaldehyde dehydrogenase, EC 1.2.1.28, 1.2.1.3, 1.2.1.7
   H2O + Nicotinamide adenine dinucleotide + P-methylbenzaldehyde -> 2 H+ + Nicotinamide adenine dinucleotide - reduced + P-toluate  (cytosol)

16. Benzoate 1 2 dioxygenase, EC 1.14.12.-
   H+ + Nicotinamide adenine dinucleotide - reduced + O2 + P-toluate -> Nicotinamide adenine dinucleotide + Cis-1,2-Dihydroxy-4-methylcyclohexa-3,5-diene-1-carboxylate  (cytosol)

17. 1 2 dihydrodihydroxybenzoate dehydrogenase, EC 1.3.1.67
   Nicotinamide adenine dinucleotide + Cis-1,2-Dihydroxy-4-methylcyclohexa-3,5-diene-1-carboxylate -> CO2 + Nicotinamide adenine dinucleotide - reduced + 4-Methylcatechol  (cytosol)
   Genes: WP_010890999.1

18. Catechol 2 3 dioxygenase, EC 1.13.11.2
   O2 + 4-Methylcatechol -> H+ + 2-Hydroxy-5-methyl-cis,cis-muconic semialdehyde  (cytosol)
   Genes: WP_039336971.1

19. 2 Hydroxymuconate semialdehyde, EC 1.2.1.85
   H2O + Nicotinamide adenine dinucleotide + 2-Hydroxy-5-methyl-cis,cis-muconic semialdehyde -> 2 H+ + Nicotinamide adenine dinucleotide - reduced + 2-Hydroxy-5-methyl-cis,cis-muconate  (cytosol)
   Genes: WP_011906647.1

20. 4 oxalocrotonate tautomerase  pXylene, EC 5.3.2.6
   2-Hydroxy-5-methyl-cis,cis-muconate <-> 2-oxo-5-methyl-cis-muconate  (cytosol)
   Genes: WP_039336980.1

21. 4 oxalocrotonate decarboxylase p xylene, EC 4.1.1.77
   H+ + 2-oxo-5-methyl-cis-muconate -> CO2 + 2-Hydroxy-cis-hex-2,4-dienoate  (cytosol)

22. 2 oxopent 4 enoate hydratase p xylene, EC 4.2.1.132
   H2O + 2-Hydroxy-cis-hex-2,4-dienoate -> 4-Hydroxy-2-oxohexanoic acid  (cytosol)
   Genes: WP_039334550.1

23. 4-hydroxy-2-oxopentanoate aldolase(p-xylene), EC 4.1.3.43
   4-Hydroxy-2-oxohexanoic acid -> Propanal + Pyruvate  (cytosol)
   Genes: WP_039336977.1

24. 2 hydroxymuconic semi aldehyde  p xylene, EC 3.7.1.9
   H2O + 2-Hydroxy-5-methyl-cis,cis-muconic semialdehyde -> Formate + H+ + 2-Hydroxy-cis-hex-2,4-dienoate  (cytosol)
   Genes: WP_039337016.1

Genes: WP_039336917.1, WP_039336971.1, WP_039336980.1, WP_010890999.1, WP_011906647.1, WP_039337016.1, WP_039336977.1, WP_039334550.1

Subsystem: Aromatic Compounds Degradation, Toluene Pathway